A KEGG organism pathway
Organism: Bacillus altitudinis (Prokaryotes > Bacteria > Bacilli > Bacillus)
The steps and any description are KEGG's general ones. This genome's genes are matched to them by orthology.

Interactions and regulation (reference wiring, genes placed by orthology)
* Key: -> activation, -| inhibition, => induced expression, =| repressed expression, --- binding, -+- dissociation, ..> indirect effect, -/- lost interaction, ... state change.
* CFN77_08395 [cheA] -> CFN77_08345 [cheY]; CFN77_08390 [cheB]/CFN77_04645 [cheBR]; CFN77_07140 [cheV] (phosphorylation)
* CFN77_08390 [cheB]/CFN77_04645 [cheBR] -> CFN77_01970 [mcp] group (CFN77_01970 [mcp], CFN77_02275 [mcp], CFN77_03820 [mcp], CFN77_07090 [mcp], CFN77_15050 [mcp], CFN77_15055 [mcp], CFN77_15060 [mcp], CFN77_15065 [mcp], CFN77_16925 [mcp]) (demethylation, inhibition)
* CFN77_01970 [mcp] group -> the complex of CFN77_08400 [cheW]/CFN77_11410 [cheW] + CFN77_08395 [cheA]
* CFN77_08345 [cheY] ..> the complex of fliY + fliM + fliG
* CFN77_08345 [cheY] -+- CFN77_08405 [cheC]
* CFN77_08405 [cheC] --- CFN77_08410 [cheD]
* CFN77_08410 [cheD] -> CFN77_01970 [mcp] group
* the complex of fliY + fliM + fliG ..> the complex of motA + motB
* CFN77_10750 [cheR]/CFN77_04645 [cheBR] -> CFN77_01970 [mcp] group (methylation, inhibition)
* fliY -| CFN77_08345 [cheY] (dephosphorylation)
* D-Ribose -> rbsB

Genes
* CFN77_01970: methyl-accepting chemotaxis protein [K03406]
* CFN77_02275: methyl-accepting chemotaxis protein [K03406]
* CFN77_03820: methyl-accepting chemotaxis protein [K03406]
* CFN77_07090: methyl-accepting chemotaxis protein [K03406]
* CFN77_15050: HAMP domain-containing protein [K03406]
* CFN77_15055: methyl-accepting chemotaxis protein [K03406]
* CFN77_15060: HAMP domain-containing protein [K03406]
* CFN77_15065: HAMP domain-containing protein [K03406]
* CFN77_16925: methyl-accepting chemotaxis protein [K03406]
* rbsB (CFN77_17340): ribose ABC transporter substrate-binding protein RbsB [K10439]
* CFN77_08395: chemotaxis protein CheA [K03407; EC 2.7.13.3]
* CFN77_08400: chemotaxis protein CheW [K03408]
* CFN77_11410: purine-binding chemotaxis protein CheW [K03408]
* CFN77_08345: response regulator [K03413]
* CFN77_08405: chemotaxis protein CheC [K03410]
* CFN77_08390: chemotaxis response regulator protein-glutamate methylesterase [K03412; EC 3.1.1.61, 3.5.1.44]
* CFN77_04645: PAS domain S-box protein [K13924; EC 2.1.1.80, 3.1.1.61]
* CFN77_07140: chemotaxis protein CheV [K03415]
* CFN77_08410: chemotaxis protein CheD [K03411; EC 3.5.1.44]
* CFN77_10750: protein-glutamate O-methyltransferase CheR [K00575; EC 2.1.1.80]
* fliG (CFN77_08285): flagellar motor switch protein FliG [K02410]
* fliM (CFN77_08335): flagellar motor switch protein FliM [K02416]
* fliY (CFN77_08340): flagellar motor switch phosphatase FliY [K02417]
* motA (CFN77_06975): flagellar motor protein MotA [K02556]
* motB (CFN77_06970): flagellar motor protein MotB [K02557]

The pathway described above: Bacterial chemotaxis - Bacillus altitudinis
KEGG pathway balt02030
Class: Cellular Processes > Cell motility
